Organism: Candidatus Pristimantibacillus lignocellulolyticus, genome GCA_023639215.1 (Bacilli); 15 of 15 orthologous groups of one pathway present.

- AccA, Acetyl-CoA carboxylase alpha subunit (COG0825; EC 6.4.1.2): NAG76_13380 (URN96838.1, 327 aa)
  hydrogencarbonate + acetyl-CoA + ATP = malonyl-CoA + ADP + phosphate + H(+)
- AccB, Biotin carboxyl carrier protein (COG0511): NAG76_20950 (URN94260.1, 163 aa)
- AccC, Biotin carboxylase (COG0439; EC 6.3.4.14): NAG76_19620 (URN94007.1, 398 aa)
  N(6)-biotinyl-L-lysyl-[protein] + hydrogencarbonate + ATP = N(6)-carboxybiotinyl-L-lysyl-[protein] + ADP + phosphate + H(+)
- AccD, Acetyl-CoA carboxylase beta subunit (COG0777; EC 6.4.1.2): NAG76_13375 (URN92835.1, 288 aa)
  hydrogencarbonate + acetyl-CoA + ATP = malonyl-CoA + ADP + phosphate + H(+)
- FabD, Malonyl CoA-acyl carrier protein transacylase (COG0331; EC 2.3.1.39): NAG76_16160 (URN93354.1, 310 aa), NAG76_19040 (URN93899.1, 405 aa)
  holo-[ACP] + malonyl-CoA = malonyl-[ACP] + CoA
- FabH, 3-oxoacyl-[acyl-carrier-protein] synthase III (COG0332; EC 2.3.1.41;EC 2.3.1.180): NAG76_03075 (URN95258.1, 327 aa), NAG76_16155 (URN96862.1, 324 aa), NAG76_19005 (URN93892.1, 323 aa)
  a fatty acyl-[ACP] + malonyl-[ACP] + H(+) = a 3-oxoacyl-[ACP] + holo-[ACP] + CO2; malonyl-[ACP] + acetyl-CoA + H(+) = 3-oxobutanoyl-[ACP] + CO2 + CoA
- FabG, 3-oxoacyl-[acyl-carrier-protein] reductase (COG1028; EC 1.1.1.100): NAG76_00745 (URN94821.1, 259 aa), NAG76_02590 (URN95164.1, 261 aa), NAG76_04195 (URN95466.1, 256 aa), NAG76_04310 (URN95488.1, 269 aa), NAG76_05240 (URN95650.1, 319 aa), NAG76_06225 (URN95839.1, 251 aa), NAG76_07775 (URN96118.1, 271 aa), NAG76_08655 (URN96267.1, 252 aa), NAG76_08770 (URN96289.1, 244 aa), NAG76_09685 (URN96463.1, 270 aa), NAG76_10190 (URN96559.1, 245 aa), NAG76_10195 (URN96560.1, 257 aa), NAG76_12040 (URN92626.1, 247 aa), NAG76_15010 (URN93144.1, 251 aa), NAG76_16165 (URN93355.1, 249 aa), NAG76_16780 (URN93473.1, 249 aa), NAG76_17270 (URN93569.1, 256 aa), NAG76_17615 (URN93631.1, 250 aa), NAG76_18025 (URN93707.1, 273 aa), NAG76_19020 (URN93895.1, 232 aa)
  a (3R)-hydroxyacyl-[ACP] + NADP(+) = a 3-oxoacyl-[ACP] + NADPH + H(+)
- FabA, 3-hydroxymyristoyl/3-hydroxydecanoyl-[acyl carrier protein] dehydratase (COG0764; EC 4.2.1.59): NAG76_07530 (URN96070.1, 145 aa)
  a (3R)-hydroxyacyl-[ACP] = a (2E)-enoyl-[ACP] + H2O
- FabI, Enoyl-[acyl-carrier-protein] reductase (COG0623; EC 1.3.1.9): NAG76_17675 (URN96872.1, 257 aa)
  a 2,3-saturated acyl-[ACP] + NAD(+) = a (2E)-enoyl-[ACP] + NADH + H(+)
- FabB, 3-oxoacyl-[acyl-carrier-protein] synthase (COG0304; EC 2.3.1.41): NAG76_16175 (URN93357.1, 413 aa)
  a fatty acyl-[ACP] + malonyl-[ACP] + H(+) = a 3-oxoacyl-[ACP] + holo-[ACP] + CO2
- PaaJ, Acetyl-CoA acetyltransferase (COG0183; EC 2.3.1.9): NAG76_09915 (URN96505.1, 403 aa), NAG76_18040 (URN93710.1, 383 aa)
  2 acetyl-CoA = acetoacetyl-CoA + CoA
- FadB, 3-hydroxyacyl-CoA dehydrogenase (COG1250; EC 1.1.1.35): NAG76_06425 (URN95876.1, 299 aa), NAG76_09910 (URN96504.1, 823 aa), NAG76_20000 (URN94081.1, 289 aa)
  a (3S)-3-hydroxyacyl-CoA + NAD(+) = a 3-oxoacyl-CoA + NADH + H(+)
- CaiD, Enoyl-CoA hydratase/carnithine racemase (COG1024; EC 4.2.1.17;EC 4.2.1.149): NAG76_09910 (URN96504.1, 823 aa)
  (1) a 4-saturated-(3S)-3-hydroxyacyl-CoA = a (3E)-enoyl-CoA + H2O. (2) a (3S)-3-hydroxyacyl-CoA = a (2E)-enoyl-CoA + H2O; (R)-carnitinyl-CoA = crotonobetainyl-CoA + H2O
- CaiA, Acyl-CoA dehydrogenase (COG1960; EC 1.3.99.-): NAG76_02010 (URN95055.1, 391 aa), NAG76_09920 (URN96506.1, 598 aa)
- AcpP, Acyl carrier protein (COG0236): NAG76_16170 (URN93356.1, 77 aa), NAG76_19055 (URN93902.1, 4002 aa)

Pathway or system: Fatty acids biosynthesis.
